Organism: Aidingimonas halophila. Proteins placed by automatic annotation (unreviewed entries).

Member: aldose 1-epimerase (EC 5.1.3.3). Genes: SAMN05443545_102268 (A0A1H2UY14), SAMN05443545_1077 (A0A1H3E4I8)
  alpha-D-glucose = beta-D-glucose [RHEA:10264]

Pathway: hexose metabolism (carbohydrate metabolism) in Aidingimonas halophila.
